Purine biosynthesis in Gemmata obscuriglobus DSM 5831

Genome GCF_003149495.1 (Planctomycetota); 16 of 20 orthologous groups present.

- PurF, Glutamine phosphoribosylpyrophosphate amidotransferase (COG0034; EC 2.4.2.14): C1280_RS02980 (WP_010042607.1, 540 aa)
- PurD, Phosphoribosylamine-glycine ligase (COG0151; EC 6.3.4.13): C1280_RS30475 (WP_010038709.1, 455 aa)
- PurN, Folate-dependent phosphoribosylglycinamide formyltransferase (COG0299; EC 2.1.2.2): C1280_RS29785 (WP_010044007.1, 205 aa)
- PurU, Formyltetrahydrofolate hydrolase (COG0788; EC 3.5.1.10): C1280_RS20225 (WP_010037834.1, 284 aa)
- PurL1, Phosphoribosylformylglycinamidine (FGAM) synthase, synthetase domain (COG0046; EC 6.3.5.3): C1280_RS16490 (WP_010048203.1, 961 aa)
- PurL2, Phosphoribosylformylglycinamidine (FGAM) synthase, glutamine amidotransferase domain (COG0047; EC 6.3.5.3): C1280_RS05405 (WP_010051077.1, 258 aa)
- PurM, Phosphoribosylaminoimidazole (AIR) synthetase (COG0150; EC 6.3.3.1): C1280_RS28960 (WP_109571292.1, 357 aa)
- PurK, Phosphoribosylaminoimidazole carboxylase (NCAIR synthetase) (COG0026; EC 6.3.4.18): C1280_RS22500 (WP_010052234.1, 366 aa)
- PurE, Phosphoribosylcarboxyaminoimidazole (NCAIR) mutase (COG0041; EC 5.4.99.18): C1280_RS22505 (WP_010052236.1, 181 aa)
- PurC, Phosphoribosylaminoimidazole-succinocarboxamide (SAICAR) synthase (COG0152; EC 6.3.2.6): C1280_RS09655 (WP_010051663.1, 290 aa)
- PurB, Adenylosuccinate lyase (COG0015; EC 4.3.2.2): C1280_RS14220 (WP_010049402.1, 494 aa)
- PurH, Phosphoribosylaminoimidazolecarboxamide formyltransferase (AICAR transformylase) (COG0138; EC 2.1.2.3): C1280_RS15605 (WP_010050174.1, 528 aa)
- PurA, Adenylosuccinate synthase (COG0104; EC 6.3.4.4): C1280_RS19985 (WP_010047034.1, 425 aa)
- GuaB, IMP dehydrogenase/GMP reductase (COG0516; EC 1.1.1.205): C1280_RS22645 (WP_010046202.1, 493 aa)
- GuaA1, GMP synthase, glutamine amidotransferase domain (COG0518; EC 6.3.5.2): C1280_RS05100 (WP_010052924.1, 514 aa)
- GuaA2, GMP synthase, PP-ATPase domain/subunit (COG0519; EC 6.3.5.2): C1280_RS05100 (WP_010052924.1, 514 aa)
Not found in this genome: PurT (COG0027), PurS (COG1828), PurP (COG1759), PurO (COG3363)
